A KEGG organism pathway
Organism: Aromatoleum petrolei (Prokaryotes > Bacteria > Betaproteobacteria > Aromatoleum)
Derived from the reference map by orthology, which does not show that the pathway is active here.

Reaction sequence 1
1) UMP <=> UDP. ATP + UMP <=> ADP + UDP (R00158, EC 2.7.4.22). Catalysed by uridylate kinase: pyrH (ToN1_01270).
2) UDP <=> UTP. ATP + UDP <=> ADP + UTP (R00156, EC 2.7.4.6). Catalysed by nucleoside-diphosphate kinase: ndk (ToN1_33140).
3) UTP => CTP. ATP + UTP + Ammonia <=> ADP + Orthophosphate + CTP (R00571, EC 6.3.4.2). Catalysed by CTP synthase: pyrG (ToN1_46490). Alternatively: ATP + UTP + L-Glutamine + H2O <=> ADP + Orthophosphate + CTP + L-Glutamate (R00573, EC 6.3.4.2). Catalysed by CTP synthase: pyrG.
4) CTP <=> CDP. ATP + CDP <=> ADP + CTP (R00570, EC 2.7.4.6). Catalysed by nucleoside-diphosphate kinase: ndk.

Reaction sequence 2
1) L-Glutamine => Carbamoyl phosphate. 2 ATP + L-Glutamine + HCO3- + H2O <=> 2 ADP + Orthophosphate + L-Glutamate + Carbamoyl phosphate (R00575, EC 6.3.5.5). Catalysed by carbamoyl-phosphate synthase large subunit: carB (ToN1_37920); carbamoyl-phosphate synthase small subunit: carA (ToN1_37910).
2) Carbamoyl phosphate => N-Carbamoyl-L-aspartate. Carbamoyl phosphate + L-Aspartate <=> Orthophosphate + N-Carbamoyl-L-aspartate (R01397, EC 2.1.3.2). Catalysed by aspartate carbamoyltransferase catalytic subunit: pyrB (ToN1_18040).
3) N-Carbamoyl-L-aspartate <=> (S)-Dihydroorotate. (S)-Dihydroorotate + H2O <=> N-Carbamoyl-L-aspartate (R01993, EC 3.5.2.3). Catalysed by dihydroorotase: pyrC1 (ToN1_17180), pyrC2 (ToN1_18050).
4) (S)-Dihydroorotate <=> Orotate. (S)-Dihydroorotate + Quinone <=> Orotate + Hydroquinone (R01868, EC 1.3.5.2). Catalysed by dihydroorotate dehydrogenase: pyrD (ToN1_47420).
5) Orotate + 5-Phospho-alpha-D-ribose 1-diphosphate <=> Orotidine 5'-phosphate. Orotidine 5'-phosphate + Diphosphate <=> Orotate + 5-Phospho-alpha-D-ribose 1-diphosphate (R01870, EC 2.4.2.10). Catalysed by orotate phosphoribosyltransferase: pyrE (ToN1_22620).
6) Orotidine 5'-phosphate => UMP. Orotidine 5'-phosphate <=> UMP + CO2 (R00965, EC 4.1.1.23). Catalysed by orotidine-5'-phosphate decarboxylase: pyrF (ToN1_21520).

Reaction sequence 3
1) UDP => dUDP. dUDP + Thioredoxin disulfide + H2O <=> Thioredoxin + UDP (R02018, EC 1.17.4.1). Catalysed by ribonucleoside-diphosphate reductase alpha chain: ToN1_38200.
2) dUDP <=> dUTP. ATP + dUDP <=> ADP + dUTP (R02331, EC 2.7.4.6). Catalysed by nucleoside-diphosphate kinase: ndk.
3) dUTP => dUMP. dUTP + H2O <=> dUMP + Diphosphate (R02100, EC 3.6.1.23). Catalysed by dUTP diphosphatase: dut (ToN1_11160).
4) dUMP => dTMP. dUMP + 5,10-Methylenetetrahydrofolate <=> Dihydrofolate + dTMP (R02101, EC 2.1.1.45). Catalysed by thymidylate synthase: thyA (ToN1_10260).
5) dTMP => dTDP. ATP + dTMP <=> ADP + dTDP (R02094, EC 2.7.4.9). Catalysed by dTMP kinase: tmk (ToN1_39710).
6) dTDP <=> dTTP. ATP + dTDP <=> ADP + dTTP (R02093, EC 2.7.4.6). Catalysed by nucleoside-diphosphate kinase: ndk.

Reaction sequence 4
1) ADP => dADP. dADP + Thioredoxin disulfide + H2O <=> Thioredoxin + ADP (R02017, EC 1.17.4.1). Catalysed by ribonucleoside-diphosphate reductase alpha chain: ToN1_38200.
2) dADP => dATP. ATP + dADP <=> ADP + dATP (R01137, EC 2.7.4.6). Catalysed by nucleoside-diphosphate kinase: ndk.
3) New starting compound: GDP => dGDP. dGDP + Thioredoxin disulfide + H2O <=> GDP + Thioredoxin (R02019, EC 1.17.4.1). Catalysed by ribonucleoside-diphosphate reductase alpha chain: ToN1_38200.
4) dGDP => dGTP. ATP + dGDP <=> ADP + dGTP (R01857, EC 2.7.4.6). Catalysed by nucleoside-diphosphate kinase: ndk.
5) New starting compound: CDP => dCDP. dCDP + Thioredoxin disulfide + H2O <=> Thioredoxin + CDP (R02024, EC 1.17.4.1). Catalysed by ribonucleoside-diphosphate reductase alpha chain: ToN1_38200.
6) dCDP <=> dCTP. ATP + dCDP <=> ADP + dCTP (R02326, EC 2.7.4.6). Catalysed by nucleoside-diphosphate kinase: ndk.
7) New starting compound: UDP => dUDP. Reaction R02018 (ToN1_38200), as in step 1 of reaction sequence 3.
8) dUDP <=> dUTP. Reaction R02331 (ndk), as in step 2 of reaction sequence 3.

Further reactions
- 5,6-Dihydrouracil <=> 3-Ureidopropionate. 5,6-Dihydrouracil + H2O <=> 3-Ureidopropionate (R02269, EC 3.5.2.2). Catalysed by dihydropyrimidinase: hydA (ToN1_43330).
- (R)-5,6-Dihydrothymine <=> (R)-3-Ureidoisobutyrate. (R)-5,6-Dihydrothymine + H2O <=> (R)-3-Ureidoisobutyrate (R03055, EC 3.5.2.2). Catalysed by dihydropyrimidinase: hydA.
- Uracil => UMP. UMP + Diphosphate <=> Uracil + 5-Phospho-alpha-D-ribose 1-diphosphate (R00966, EC 2.4.2.9). Catalysed by uracil phosphoribosyltransferase: upp (ToN1_22700); pyrimidine operon attenuation protein / uracil phosphoribosyltransferase: ToN1_08810, ToN1_18030.
- UMP => Uridine. UMP + H2O <=> Uridine + Orthophosphate (R00963, EC 3.1.3.5). Catalysed by 5'/3'-nucleotidase: surE (ToN1_15000).
- UMP => Uracil. UMP + H2O <=> Uracil + D-Ribose 5-phosphate (R12955, EC 3.2.2.10). Catalysed by pyrimidine/purine-5'-nucleotide nucleosidase: ToN1_45400.
- Uridine <=> Uracil. Uridine + Orthophosphate <=> Uracil + alpha-D-Ribose 1-phosphate (R01876, EC 2.4.2.2). Catalysed by purine/pyrimidine-nucleoside phosphorylase: ppnP (ToN1_36690).
- dUMP => dUDP. ATP + dUMP <=> ADP + dUDP (R02098, EC 2.7.4.9). Catalysed by dTMP kinase: tmk.
- dUMP => Deoxyuridine. dUMP + H2O <=> Deoxyuridine + Orthophosphate (R02102, EC 3.1.3.5, 3.1.3.89). Catalysed by 5'/3'-nucleotidase: surE; 5'-nucleotidase: ToN1_08120.
- dTMP => Thymidine. dTMP + H2O <=> Thymidine + Orthophosphate (R01569, EC 3.1.3.5, 3.1.3.89). Catalysed by 5'/3'-nucleotidase: surE; 5'-nucleotidase: ToN1_08120.
- dTMP => Thymine. dTMP + H2O <=> Thymine + 2-Deoxy-D-ribose 1-phosphate (R12956, EC 3.2.2.10). Catalysed by pyrimidine/purine-5'-nucleotide nucleosidase: ToN1_45400.
- Thymidine <=> Thymine + 2-Deoxy-D-ribose 1-phosphate. Thymidine + Orthophosphate <=> Thymine + 2-Deoxy-D-ribose 1-phosphate (R01570, EC 2.4.2.2). Catalysed by purine/pyrimidine-nucleoside phosphorylase: ppnP.
- dTTP => dTMP. dTTP + H2O <=> dTMP + Diphosphate (R11323, EC 3.6.1.-). Catalysed by nucleoside triphosphate pyrophosphatase: ToN1_30580.
- UTP => UMP. UTP + H2O <=> UMP + Diphosphate (R00662, EC 3.6.1.-). Catalysed by nucleoside triphosphate pyrophosphatase: ToN1_30580; UTP pyrophosphatase: ToN1_43370.
- CTP => CMP. CTP + H2O <=> CMP + Diphosphate (R00515, EC 3.6.1.-). Catalysed by nucleoside triphosphate pyrophosphatase: ToN1_30580.
- CMP => Cytosine. CMP + H2O <=> Cytosine + D-Ribose 5-phosphate (R00510, EC 3.2.2.10). Catalysed by pyrimidine/purine-5'-nucleotide nucleosidase: ToN1_45400.
- Cytosine <=> Cytidine. Cytidine + Orthophosphate <=> Cytosine + alpha-D-Ribose 1-phosphate (R02296, EC 2.4.2.2). Catalysed by purine/pyrimidine-nucleoside phosphorylase: ppnP.
- CMP => Cytidine. CMP + H2O <=> Cytidine + Orthophosphate (R00511, EC 3.1.3.5). Catalysed by 5'/3'-nucleotidase: surE.
- dCTP => dCMP. dCTP + H2O <=> dCMP + Diphosphate (R01668, EC 3.6.1.12). Catalysed by dCTP diphosphatase: ToN1_49610.
- dCMP => Deoxycytidine. dCMP + H2O <=> Deoxycytidine + Orthophosphate (R01664, EC 3.1.3.5, 3.1.3.89). Catalysed by 5'/3'-nucleotidase: surE; 5'-nucleotidase: ToN1_08120.
- 2'-Deoxy-5-hydroxymethylcytidine-5'-diphosphate => 2'-Deoxy-5-hydroxymethylcytidine-5'-triphosphate. 2'-Deoxy-5-hydroxymethylcytidine-5'-diphosphate + ATP <=> 2'-Deoxy-5-hydroxymethylcytidine-5'-triphosphate + ADP (R00139, EC 2.7.4.6). Catalysed by nucleoside-diphosphate kinase: ndk.
- dCTP => dUTP. dCTP + H2O <=> dUTP + Ammonia (R02325, EC 3.5.4.13). Catalysed by dCTP deaminase: dcd (ToN1_10290).
- 3'-UMP => Uridine. 3'-UMP + H2O <=> Uridine + Orthophosphate (R01877, EC 3.1.3.6). Catalysed by 5'/3'-nucleotidase: surE.
- 3'-CMP => Cytidine. 3'-CMP + H2O <=> Cytidine + Orthophosphate (R02370, EC 3.1.3.6). Catalysed by 5'/3'-nucleotidase: surE.

Compounds on the reference map, across all species
UDP; DNA; RNA; CMP; CTP; L-Glutamine; UTP; Urea; beta-Alanine; UMP; Uracil; CDP; 5-Phospho-alpha-D-ribose 1-diphosphate; Carbamoyl phosphate; Thymine; Thymidine; 3-Oxopropanoate; dCMP; Orotate; Uridine; (S)-Dihydroorotate; dTDP; dTMP; dUMP; Cytosine; Malonate; 5,6-Dihydrouracil; N-Carbamoyl-L-aspartate; dCTP; dTTP; dUTP; Cytidine; Deoxyuridine; 2-Deoxy-D-ribose 1-phosphate; dCDP; Barbiturate; Deoxycytidine; 3',5'-Cyclic CMP; 3-Hydroxypropanoate; Orotidine 5'-phosphate; Pseudouridine 5'-phosphate; (R)-3-Amino-2-methylpropanoate; dUDP; 3'-UMP; Carbamate; Pseudouridine; Methylmalonate; 2',3'-Cyclic CMP; 2',3'-Cyclic UMP; 5-Methylcytosine; 3-Ureidopropionate; 5-Hydroxymethyldeoxycytidylate; 5-Methylbarbiturate; 3'-CMP; P1,P4-Bis(5'-uridyl) tetraphosphate; 2'-Deoxy-5-hydroxymethylcytidine-5'-diphosphate; 2'-Deoxy-5-hydroxymethylcytidine-5'-triphosphate; 3-Oxo-3-ureidopropanoate; (Z)-3-Ureidoacrylate peracid; (Z)-3-Peroxyaminoacrylate; Aminoacrylate; Ureidoacrylate; 3-Oxo-3-ureidoisobutyrate; (R)-5,6-Dihydrothymine; (R)-3-Ureidoisobutyrate; 3',5'-Cyclic UMP

Name of this pathway: Pyrimidine metabolism - Aromatoleum petrolei
KEGG pathway apet00240
Class: Metabolism > Nucleotide metabolism

Modules complete in this genome
- Pyrimidine ribonucleotide biosynthesis, UMP => UDP/UTP,CDP/CTP (M00052)

Related pathways
- Pentose phosphate pathway; Arginine biosynthesis; Alanine, aspartate and glutamate metabolism; Valine, leucine and isoleucine degradation; beta-Alanine metabolism
